Organism: Cercocebus atys. Proteins placed by automatic annotation (unreviewed entries).

Member: glycogen(starch) synthase (EC 2.4.1.11). Genes: ENSCATG00000013560.1 (A0A2K5KSQ6), ENSCATG00000044601.1 (A0A2K5P3B1)
  [(1->4)-alpha-D-glucosyl](n) + UDP-alpha-D-glucose = [(1->4)-alpha-D-glucosyl](n+1) + UDP + H(+) [RHEA:18549]
Member: UTP--glucose-1-phosphate uridylyltransferase (EC 2.7.7.9). Genes: ENSCATG00000038117.1 (A0A2K5MXG8)
  alpha-D-glucose 1-phosphate + UTP + H(+) = UDP-alpha-D-glucose + diphosphate [RHEA:19889]

Pathway: glycogen biosynthesis (glycan biosynthesis) in Cercocebus atys.
